Crtc2
Organism: Rattus norvegicus (translated from human by orthology)
Evidence: text mining, prediction, high-throughput screens or automatic expansion of pathway diagrams; not curated as such by hand
Identifier: Q3LRZ1
Protein name: CREB-regulated transcription coactivator 2

Text-mined or predicted regulation:
1. A0A8I6G4B8 acts on Crtc2 [REACH, Sparser; PMID 24379407, 27181382]
2. Ins1 (Insulin-1) acts on Crtc2 [REACH, Sparser; PMID 24379407, 27181382]
3. Mtor acts on Crtc2 [REACH, RLIMS-P, Sparser; PMID 27181382, 32174060]
4. Map3k12 acts on Crtc2 [Sparser; PMID 20940047]
5. Atf6 (Cyclic AMP-dependent transcription factor ATF-6 alpha) induces transcription of Crtc2 [ExTRI; PMID 19543265]
6. Nr0b2 (Nuclear receptor subfamily 0 group B member 2) induces transcription of Crtc2 [ExTRI; PMID 20688914]
7. Transcription factors without a cited paper, each regulates transcription of Crtc2: A6HTZ6, Ets1, Six5 [ENCODE-proximal]; A6IYS9, Elf5 [ReMap, DoRothEA confidence D]; Egr1, Esr1 [PAZAR, DoRothEA confidence D]; Hnf4a [JASPAR, PAZAR, DoRothEA confidence C]
8. Phosphorylation at Ser136 by Ins1 [REACH, Sparser; PMID 27181382]; A0A8I6G4B8 [REACH, Sparser; PMID 27181382]
9. Phosphorylation at Ser171 by Mark2 [REACH, Sparser; PMID 24529027]; Map3k12 [Sparser; PMID 20940047]; Ins1 [Sparser; PMID 24379407]; A0A8I6G4B8 [Sparser; PMID 24379407]